Protein modification > phosphorylation > protein serine/threonine phosphatase superfamily > PPM/PP2C Mn/Mg-dependent phosphatase families > clade C phosphatase
Solanum lycopersicum, MapMan bin assignment (PLAZA 5.0)

Identifier: 18.4.25.2.3
Parent bin: Protein modification > phosphorylation > protein serine/threonine phosphatase superfamily > PPM/PP2C Mn/Mg-dependent phosphatase families

Genes assigned to this bin (7):
LOC101055603, LOC101248906, LOC101253417, LOC101255118, LOC101258930, LOC101263176, LOC101263835
